A KEGG organism pathway
Organism: Sinimarinibacterium sp. NLF-5-8 (Prokaryotes > Bacteria > other Gammaproteobacteria > Sinimarinibacterium)
Derived from the reference map by orthology, which does not show that the pathway is active here.

[Reactions]
Acetyl-CoA => Malonyl-CoA. ATP + Acetyl-CoA + HCO3- <=> ADP + Orthophosphate + Malonyl-CoA (R00742, EC 6.4.1.2). Catalysed by acetyl-CoA/propionyl-CoA/long-chain acyl-CoA carboxylase, biotin carboxylase, biotin carboxyl carrier protein: GT972_09420.
Malonyl-CoA + Acyl-carrier protein => Malonyl-[acyl-carrier protein]. Malonyl-CoA + Acyl-carrier protein <=> CoA + Malonyl-[acyl-carrier protein] (R01626, EC 2.3.1.39). Catalysed by [acyl-carrier-protein] S-malonyltransferase: fabD (GT972_04470).
Very-long-chain acyl-CoA => Very-long-chain alpha-carboxyacyl-CoA. ATP + Very-long-chain acyl-CoA + HCO3- <=> ADP + Orthophosphate + Very-long-chain alpha-carboxyacyl-CoA (R13256, EC 6.4.1.-). Catalysed by acetyl-CoA/propionyl-CoA/long-chain acyl-CoA carboxylase, biotin carboxylase, biotin carboxyl carrier protein: GT972_09420.
Apo-[acyl-carrier protein] => Acyl-carrier protein. CoA + Apo-[acyl-carrier protein] <=> Adenosine 3',5'-bisphosphate + Acyl-carrier protein (R01625, EC 2.7.8.7). Catalysed by holo-[acyl-carrier protein] synthase: acpS (GT972_06405).

[Other genes on the map]
acpP (GT972_04480): acyl carrier protein [K02078]
GT972_08830: acyl-ACP desaturase [K03921; EC 1.14.19.2, 1.14.19.11, 1.14.19.26]

[Compounds on the reference map, across all species]
Acetyl-CoA; D-Glucose; Malonyl-CoA; Acyl-carrier protein; alpha,alpha-Trehalose; Malonyl-[acyl-carrier protein]; Long-chain acyl-CoA; Apo-[acyl-carrier protein]; Long-chain acyl-[acyl-carrier protein]; Very-long-chain acyl-CoA; Glucose monomycolate; Very-long-chain alpha-carboxyacyl-CoA; Long-chain 3-oxoacyl-[acyl-carrier protein]; Long-chain (3R)-3-hydroxyacyl-[acyl-carrier protein]; Long-chain trans-2-enoyl-[acyl-carrier protein]; Very-long-chain acyl-[acyl-carrier protein]; Very-long-chain 3-oxoacyl-[acyl-carrier protein]; Very-long-chain (3R)-3-hydroxyacyl-[acyl-carrier protein]; Very-long-chain trans-2-enoyl-[acyl-carrier protein]; Ultra-long-chain mono-unsaturated acyl-[acyl-carrier protein]; Ultra-long-chain mono-unsaturated 3-oxo-fatty acyl-[acyl-carrier protein]; Ultra-long-chain mono-unsaturated (3R)-3-hydroxyacyl-[acyl-carrier protein]; Ultra-long-chain mono-unsaturated trans-2-enoyl-[acyl-carrier protein]; Ultra-long-chain di-unsaturated acyl-[acyl-carrier protein]; Ultra-long-chain di-unsaturated 3-oxo-fatty acyl-[acyl-carrier protein]; Ultra-long-chain di-unsaturated (3R)-3-hydroxyacyl-[acyl-carrier protein]; Ultra-long-chain di-unsaturated trans-2-enoyl-[acyl-carrier protein]; Meromycolic acid; Meromycoloyl-[acp Pks13]; Trehalose mycolic-beta-ketoester; Trehalose monomycolate; Trehalose dimycolate; Mycolic acid; mAGP

The pathway described above: Mycolic acid biosynthesis - Sinimarinibacterium sp. NLF-5-8
KEGG pathway sini00074
Class: Metabolism > Lipid metabolism

Mycolic acids are alpha-alkyl, beta-hydroxy long-chain fatty acids, which are essential components of the cell walls of mycobacteria and related bacteria such as Nocardia and Rhodococcus. The structures of mycolic acids are composed of a meromycolic chain and an alpha-branch. Functional groups and carbon chain lengths vary depending on the genus, species and strain levels of bacteria. Corynebacteria also synthesize mycolic acids, called corynomycolic acids, which are shorter and less modified than mycobacterial mycolic acids. In mycobacteria, the biosynthetic pathway starts with de novo synthesis and elongation of fatty acids by FAS I and FAS II, respectively. FAS II products undergo further elongation, desaturation and modification to produce meromycolic acids, while carboxylation of very-long-chain acyl-CoA further elongated by FAS I yields carboxyacyl-CoA (alpha-branch). Mycolic beta-ketoester formed by condensation of the activated meromycolic chain and the carboxylated acyl chain, upon reduction, leads to the mature mycolate, TMM (trehalose monomycolate). Mycolyltransferase (Ag85) then catalyzes the transfer of a mycolate from TMM to the cell wall arabinogalactan and to other TMMs to form mAGP and TDM (trehalose dimycolate), respectively.

[Related pathways]
Fatty acid biosynthesis; Starch and sucrose metabolism
